Carbohydrate metabolism > nucleotide sugar biosynthesis > GDP-D-mannose biosynthesis > GDP-D-mannose pyrophosphorylase (VTC1)
Actinidia chinensis, MapMan bin assignment (PLAZA 5.0)

Identifier: 3.13.1.1
Parent bin: Carbohydrate metabolism > nucleotide sugar biosynthesis > GDP-D-mannose biosynthesis

Genes assigned to this bin (1):
- Actinidia02374
